319942.14 (emmamglass/ProbioticsAndWomensHealth): Methane metabolism
Organism: Staphylococcus croceilyticus
10 reactions and 12 genes.
The model file names no subsystems; reactions are grouped by the subsystem or pathway that their identifiers have in BiGG, VMH, KEGG or MetaCyc, so a group may be only a fragment of its pathway.
Gene identifiers with a prefix, such as mfv:Mfer_0319, appear to be sequence matches in KEGG and can belong to other species.

1. (2S)-Lactyl-2-Diphospho-5'-Guanosine:7,8-Didemethyl-8-Hydroxy-5-Deazariboflavin Lactylphosphotransferase (rxn16235_c), EC 2.7.8.28
   7,8-didemethyl-8-hydroxy-5-deazariboflavin + lactyl-(2)-diphospho-(5')-guanosine => 10-[(2S,3S,4R)-5-{[(1S)-1-carboxylatoethyl phosphonato]oxy}-2,3,4-trihydroxypentyl]-8-hydroxy- 2,4-dioxo-2H,3H,4H,10H-pyrimido[4,5-b]quinolin-3-ide + GMP + H+  (cytosol)
   Genes: mfv:Mfer_0319

2. L-glutamate:coenzyme F420-0 ligase (GDP-forming) (rxn16236_c), EC 6.3.2.31
   L-Glutamate + GTP + 10-[(2S,3S,4R)-5-{[(1S)-1-carboxylatoethyl phosphonato]oxy}-2,3,4-trihydroxypentyl]-8-hydroxy- 2,4-dioxo-2H,3H,4H,10H-pyrimido[4,5-b]quinolin-3-ide => Coenzyme F420-1 + Phosphate + GDP + H+  (cytosol)
   Genes: svl:Strvi_8423

3. L-glutamate:coenzyme F420-1 ligase (GDP-forming) (rxn16237_c), EC 6.3.2.34
   Coenzyme F420-1 + L-Glutamate + GTP => Coenzyme F420 + Phosphate + GDP + H+  (cytosol)
   Genes: svl:Strvi_8423

4. Fructose-Bisphosphate Aldolase, Putative (rxn31335_c), EC 4.1.2.13
   Glycerone-phosphate + Glyceraldehyde3-phosphate <=> D-fructose-1,6-bisphosphate  (cytosol)
   Genes: sha:SH0910 or shom:EGX58_05920

5. Fructose-1,6-Bisphosphatase, Putative / D-Fructose-1,6-Bisphosphate 1-Phosphohydrolase, Putative / Fbpase, Putative (rxn31218_c), EC 3.1.3.11
   H2O + D-fructose-1,6-bisphosphate <=> Phosphate + D-fructose-6-phosphate  (cytosol)
   Genes: sha:SH0559

6. D-Arabino-Hex-3-Ulose-6-Phosphate Isomerase (rxn03644_c), EC 5.3.1.27
   D-arabino-6-Phospho-hex-3-ulose <=> D-fructose-6-phosphate  (cytosol)
   Genes: slg:SLGD_02314 or mst:Msp_0247

7. Phosphofructokinase (rxn34257_c), EC 2.7.1.11
   ATP + D-fructose-6-phosphate <=> ADP + H+ + D-fructose-1,6-bisphosphate  (cytosol)
   Genes: shh:ShL2_01111

8. S-FORMYLGLUTATHIONE-HYDROLASE-RXN (rxn38706_c), EC 3.1.2.12
   S-Formylglutathione + H2O <=> GSH + Formate + H+  (cytosol)
   Genes: nsf:FAH66_03390 or spor:SporoP33_09045

9. 5,10-methylenetetrahydromethanopterin:glycine hydroxymethyltransferase (rxn15964_c), EC 2.1.2.-, 2.1.2.1
   H4MPT + L-Serine <=> 5,10-Methylenetetrahydromethanopterin + H2O + Glycine  (cytosol)
   Genes: sha:SH0922

10. Methylamine:L-glutamate N-methyltransferase (rxn01160_c), EC 2.1.1.21
   Methanamine + L-Glutamate <=> N-Methyl-L-glutamate + NH3  (cytosol)
   Genes: gah:GAH_01669